L-rhamnose metabolism in Rhizobium lentis

Class: Carbohydrate metabolism. Proteins placed by automatic annotation (unreviewed entries).

Member: L-rhamnose mutarotase (EC 5.1.3.32). Genes: rhaM (GGI59_005053, A0A7W8XIA8)
  alpha-L-rhamnose = beta-L-rhamnose [RHEA:25584]
